Pathway: Cytoskeleton in muscle cells - Tinamus guttatus (white-throated tinamou)
KEGG pathway tgt04820
Organism: Tinamus guttatus (white-throated tinamou) (Eukaryotes > Animals > Birds > Palaeognathae)
Genes are placed on KEGG's reference pathway by orthology. The organism may not use every step.
Class: Cellular Processes > Cell motility

Genes:
JUP (104564376): LOW QUALITY PROTEIN: junction plakoglobin [K10056]
ACTC1 (104564432): actin, alpha cardiac muscle 1 [K12314]
LMNB2 (104564572): lamin-B2 [K07611]
MYL2 (104564619): myosin regulatory light chain 2, ventricular/cardiac muscle isoform [K10351]
104564641: myosin heavy chain 6/7 [K17751]
FBLN1 (104564704): fibulin-1 [K17307]
TLN1 (104564769): LOW QUALITY PROTEIN: talin-1-like [K06271]
104564770: tropomyosin 2 [K10374]
SGCB (104564781): beta-sarcoglycan [K12566]
SNTB1 (104564786): beta-1-syntrophin [K24064]
SGCG (104565199): gamma-sarcoglycan [K12564]
LAMA2 (104565239): laminin subunit alpha-2 [K05637]
ACTN2 (104565272): alpha-actinin-2 isoform X1 [K21073]
NID1 (104565278): nidogen-1 [K06826]
ATP1B4 (104565393): protein ATP1B4 [K01540]
COL11A2 (104565447): collagen type V/XI/XXIV/XXVII, alpha [K19721]
LDB3 (104565602): LIM domain-binding protein 3 isoform X1 [K19867]
COL1A2 (104565605): collagen alpha-2(I) chain [K06236]
SGCE (104565632): epsilon-sarcoglycan isoform X1 [K27061]
ZYX (104565652): zyxin [K06273]
ENO2 (104565661): gamma-enolase isoform X1 [K01689; EC 4.2.1.11]
CSRP2 (104565749): cysteine and glycine-rich protein 2 [K09377]
104565799: LOW QUALITY PROTEIN: thrombospondin-4-like [K04659]
PDLIM4 (104565896): PDZ and LIM domain protein 4 [K23353]
COL4A6 (104565966): LOW QUALITY PROTEIN: collagen alpha-6(IV) chain [K06237]
LMOD3 (104566031): leiomodin-3 [K22030]
COL9A3 (104566091): collagen alpha-3(IX) chain [K08131]
MYH9 (104566213): myosin-9 [K10352]
104566362: myosin heavy chain 1/2/3/4/8/13/7B/15 [K24220]
MYL3 (104566442): myosin light chain 3 [K12749]
DSP (104566651): desmoplakin [K10381]
TNNI1 (104566654): troponin I, slow skeletal muscle [K10371]
CSRP1 (104566656): cysteine and glycine-rich protein 1 [K09377]
TNNT2 (104566659): troponin T, cardiac muscle [K12045]
AMPD3 (104566673): AMP deaminase 3 isoform X1 [K01490; EC 3.5.4.6]
ITGA11 (104566682): integrin alpha-11 [K06587]
COL4A3 (104566698): collagen alpha-3(IV) chain [K06237]
COL4A4 (104566707): collagen alpha-4(IV) chain [K06237]
NEB (104566723): LOW QUALITY PROTEIN: nebulin-like [K18267]
TNNC2 (104566755): troponin C, skeletal muscle [K12042]
AMPD2 (104566842): LOW QUALITY PROTEIN: AMP deaminase 2-like [K01490; EC 3.5.4.6]
ATP1A1 (104566944): sodium/potassium-transporting ATPase subunit alpha-1 [K01539; EC 7.2.2.13]
104567143: lamin B [K07611]
DSG2 (104567262): desmoglein-2 [K07597]
LMOD2 (104567550): leiomodin-2 [K22030]
SDC4 (104567559): syndecan-4 [K16338]
XIRP1 (104567663): LOW QUALITY PROTEIN: xin actin-binding repeat-containing protein 1 [K27381]
XIRP2 (104567667): xin actin-binding repeat-containing protein 2 [K27381]
PDLIM7 (104567703): PDZ and LIM domain protein 5/6/7 [K19867]
SUN1 (104567858): SUN domain-containing protein 1 [K19347]
COMP (104567875): cartilage oligomeric matrix protein [K04659]
OBSCN (104567905): LOW QUALITY PROTEIN: obscurin-like [K17531; EC 2.7.11.1]
104567934: actin, alpha skeletal muscle B-like [K12314]
PDLIM5 (104568077): PDZ and LIM domain protein 5 [K19867]
DAAM1 (104568159): disheveled-associated activator of morphogenesis 1 [K04512]
DAAM2 (104568294): disheveled-associated activator of morphogenesis 2 isoform X1 [K04512]
ITGB3 (104568391): LOW QUALITY PROTEIN: integrin beta-3 [K06493]
DES (104568453): desmin [K07610]
ITGB5 (104568507): integrin beta-5 [K06588]
ITGA4 (104568801): integrin alpha-4 [K06483]
SYNE1 (104568814): nesprin-1 [K19326]
VCAN (104569101): versican core protein [K06793]
FMNL2 (104569148): LOW QUALITY PROTEIN: formin-like protein 2 [K23957]
AGRN (104569278): agrin [K06254]
MYBPH (104569352): myosin-binding protein H [K24494]
104569379: myosin heavy chain 1/2/3/4/8/13/7B/15 [K24220]
TRIM63 (104569449): E3 ubiquitin-protein ligase TRIM63 [K10655; EC 2.3.2.27]
CAPZB (104569452): F-actin-capping protein subunit beta isoforms 1 and 2 [K10365]
TRIM55 (104569517): tripartite motif-containing protein 55 [K10654]
FBN1 (104569529): fibrillin-1 [K06825]
MYOM1 (104569635): myomesin [K24495]
LMNA (104569643): lamin A/C [K12641]
CAPZA1 (104569822): F-actin-capping protein subunit alpha-1 [K10364]
FMN2 (104569960): formin-2 [K02184]
104570244: LOW QUALITY PROTEIN: sodium/potassium-transporting ATPase subunit alpha-2-like [K01539; EC 7.2.2.13]
NRAP (104570258): nebulin-related-anchoring protein [K24421]
ITGA3 (104570515): integrin alpha-3 [K06482]
TNNI2 (104570711): troponin I, fast skeletal muscle [K12043]
TNNT3 (104570712): troponin T, fast skeletal muscle [K12046]
SSPN (104570796): sarcospan [K22194]
PKP2 (104570904): plakophilin-2 [K12642]
TMOD2 (104571107): tropomodulin-2 isoform X1 [K10370]
TMOD3 (104571109): tropomodulin-3 isoform X1 [K10370]
SPTBN1 (104571129): spectrin beta chain, non-erythrocytic 1 isoform X1 [K06115]
MYBPC3 (104571235): myosin-binding protein C, cardiac-type [K12568]
ANK3 (104571240): ankyrin-3 [K09259]
COL1A1 (104571519): collagen alpha-1(I) chain [K06236]
CUNH10orf71 (104571577): cardiac-enriched FHL2-interacting protein [K28413]
TMOD4 (104571873): tropomodulin [K10370]
MYOZ3 (104571963): myozenin-3 [K26050]
ITGAV (104572073): integrin alpha-V [K06487]
ITGB4 (104572188): integrin beta-4 [K06525]
TTN (104572228): LOW QUALITY PROTEIN: titin [K12567; EC 2.7.11.1]
TPM1 (104572297): tropomyosin alpha-1 chain isoform X1 [K10373]
FN1 (104572308): fibronectin [K05717]
104572392: LOW QUALITY PROTEIN: alpha-actinin-3-like [K21073]
TLN2 (104572434): talin-2 [K06271]
FHL2 (104572461): four and a half LIM domains protein 2 isoform X1 [K14380]
CKM (104572615): creatine kinase M-type [K27382; EC 2.7.3.2]
MYH10 (104572749): LOW QUALITY PROTEIN: myosin-10 [K10352]
ANKRD1 (104572809): ankyrin repeat domain-containing protein 1 [K21433]
PLEC (104572810): plectin [K10388]
TPM4 (104572821): tropomyosin alpha-4 chain [K10375]
COL4A1 (104572840): LOW QUALITY PROTEIN: collagen alpha-1(IV) chain-like [K06237]
SUN2 (104572938): SUN domain-containing protein 2 [K19347]
DIAPH3 (104573022): diaphanous 3 [K05745]
ACTA1 (104573046): actin, alpha skeletal muscle [K10354]
THBS4 (104573173): thrombospondin-4 [K04659]
COL6A3 (104573323): collagen alpha-3(VI) chain [K06238]
COL5A1 (104573355): collagen alpha-1(V) chain [K19721]
SYNE3 (104573411): nesprin-3 [K21761]
SDC1 (104573483): syndecan-1 [K06257]
CAPZA2 (104573696): F-actin-capping protein subunit alpha-2 [K10364]
ACTB (104573928): actin, cytoplasmic 1 [K05692]
AMPD1 (104573974): AMP deaminase 1 [K01490; EC 3.5.4.6]
ITGB6 (104574031): integrin beta-6 [K06589]
THBS2 (104574314): thrombospondin-2 [K04659]
104574428: myosin heavy chain 1/2/3/4/8/13/7B/15 [K24220]
MYL4 (104574511): myosin light chain 4 [K12750]
SGCD (104574587): delta-sarcoglycan [K12563]
TPM3 (104574608): tropomyosin alpha-3 chain isoform X1 [K09290]
CSRP3 (104574665): cysteine and glycine-rich protein 3 isoform X1 [K09377]
NEBL (104574900): LOW QUALITY PROTEIN: nebulette [K25865]
ATP1B1 (104574955): sodium/potassium-transporting ATPase subunit beta-1 [K01540]
THBS3 (104575103): LOW QUALITY PROTEIN: thrombospondin-3-like [K04659]
SDC2 (104575210): syndecan-2 [K16336]
104575226: LOW QUALITY PROTEIN: talin-1-like [K06271]
104575227: tropomyosin 2 [K10374]
MYL1 (104575234): myosin light chain 1/3, skeletal muscle isoform isoform X1 [K05738]
COL11A1 (104575256): LOW QUALITY PROTEIN: collagen alpha-1(XI) chain [K19721]
COL5A3 (104575533): LOW QUALITY PROTEIN: collagen alpha-3(V) chain [K19721]
COL6A6 (104575584): collagen alpha-6(VI) chain [K06238]
LMNB1 (104575589): lamin-B1 [K07611]
SYNE2 (104575813): nesprin-2 [K19346]
SDC3 (104575850): syndecan-3 [K16337]
FBN3 (104575901): fibrillin-3 [K23342]
LAMA1 (104575929): laminin subunit alpha-1 [K05637]
DAG1 (104575997): dystroglycan [K06265]
MYH15 (104576055): myosin-15 [K24220]
ITGA9 (104576409): integrin alpha-9 [K06585]
DIAPH2 (104576450): protein diaphanous homolog 2 [K05741]
TNNC1 (104576516): LOW QUALITY PROTEIN: troponin C, slow skeletal and cardiac muscles [K05865]
PDLIM3 (104576574): PDZ and LIM domain protein 3 isoform X1 [K23353]
COL9A1 (104576684): collagen alpha-1(IX) chain [K08131]
DCN (104576832): decorin [K04660]
LMOD1 (104576854): leiomodin-1 [K22030]
ANKRD2 (104576890): ankyrin repeat domain-containing protein 2 [K21434]
ITGB1 (104577149): integrin beta-1 [K05719]
ANK2 (104577242): ankyrin-2 [K09255]
DSC1 (104577301): desmocollin-1-like [K07601]
MYOM3 (104577328): myomesin-3 [K24495]
ITGA8 (104577341): integrin alpha-8 [K06584]
MYOZ1 (104577459): myozenin-1 [K26050]
PDLIM1 (104577465): PDZ and LIM domain protein 1 [K23353]
MYOT (104577538): myotilin [K19875]
104577607: actin, cytoplasmic type 5 [K05692]
FBN2 (104577861): fibrillin-2 isoform X1 [K23342]
MYOM2 (104577927): myomesin-2 [K24495]
TMEM43 (104577993): transmembrane protein 43 [K27488]
DTNA (104578054): dystrobrevin alpha [K26998]
MYL9 (104578088): myosin regulatory light polypeptide 9 [K12755]
SNTA1 (104578141): alpha-1-syntrophin [K24063]
104578280: dystrobrevin alpha [K26998]
MYBPC1 (104578358): myosin-binding protein C, slow-type [K12557]
MYOZ2 (104578387): myozenin-2 isoform X1 [K26050]
SYNPO2 (104578388): synaptopodin-2 [K24066]
ITGA2 (104578413): LOW QUALITY PROTEIN: integrin alpha-2 [K06481]
ITGA1 (104578415): integrin alpha-1 [K06480]
THBS1 (104578512): thrombospondin-1 [K16857]
TMOD1 (104578629): tropomodulin-1 [K10370]
VCL (104578865): vinculin [K05700]
DIAPH1 (104578925): protein diaphanous homolog 1 [K05740]
LBR (104578957): lamin-B receptor [K19532; EC 1.3.1.70]
COL5A2 (104578990): collagen alpha-2(V) chain [K19721]
COL3A1 (104578991): collagen alpha-1(III) chain [K19720]
FHL1 (104579074): four and a half LIM domains protein 1 [K14365]
104579249: F-actin-capping protein subunit alpha-2-like [K10364]
FMNL1 (104579429): formin-like protein 1 [K23957]
COL4A2 (104579794): collagen alpha-2(IV) chain [K06237]
COL4A5 (104579880): collagen alpha-5(IV) chain [K06237]
FHL3 (104580110): four and a half LIM domains protein 3 [K24414]
MYPN (104580154): myopalladin [K22028]
ATP1B3 (104580228): sodium/potassium-transporting ATPase subunit beta-3 [K01540]
VIM (104580254): vimentin [K07606]
MYH7B (104580470): myosin-7B [K24220]
ACTG1 (104580513): actin, cytoplasmic 2 [K05692]
SPTAN1 (104580575): spectrin alpha chain, non-erythrocytic 1 isoform X1 [K06114]
ITGA6 (104580728): integrin alpha-6 isoform X1 [K06485]
COL6A2 (104580935): collagen alpha-2(VI) chain isoform X1 [K06238]
COL6A1 (104580936): collagen alpha-1(VI) chain [K06238]
ITGB8 (104581215): integrin beta-8 [K06591]

Related pathways:
ECM-receptor interaction; Motor proteins
